EMBL GEMs Nocardia miyunensis NBRC 108239: Tyrosine, Tryptophan, and Phenylalanine Metabolism
Organism: Nocardia miyunensis NBRC 108239
19 reactions and 27 genes.
The model file names no subsystems; reactions are grouped by the subsystem or pathway that their identifiers have in BiGG, VMH, KEGG or MetaCyc, so a group may be only a fragment of its pathway.

1. 3-deoxy-D-arabino-heptulosonate 7-phosphate synthetase (DDPA), EC 2.5.1.54
   D-Erythrose 4-phosphate + H2O + Phosphoenolpyruvate => 2-Dehydro-3-deoxy-D-arabino-heptonate 7-phosphate + Phosphate  (cytosol)
   Genes: WP_067670052.1 or WP_067675160.1 or WP_084531703.1

2. 3-dehydroquinate synthase (DHQS), EC 4.2.3.4
   2-Dehydro-3-deoxy-D-arabino-heptonate 7-phosphate => 3-Dehydroquinate + Phosphate  (cytosol)
   Genes: WP_067666671.1

3. 3-dehydroquinate dehydratase, irreversible (DHQTi), EC 4.2.1.10
   3-Dehydroquinate => 3-Dehydroshikimate + H2O  (cytosol)
   Genes: WP_067673550.1 or WP_067678971.1 or WP_067680391.1

4. Shikimate dehydrogenase (SHK3Dr), EC 1.1.1.282
   3-Dehydroshikimate + H+ + NADPH <=> NADP+ + Shikimate  (cytosol)
   Genes: WP_067666687.1 or WP_067678968.1

5. Shikimate kinase (SHKK), EC 2.7.1.71
   ATP + Shikimate => ADP + H+ + Shikimate 5-phosphate  (cytosol)

6. 3-phosphoshikimate 1-carboxyvinyltransferase (PSCVT), EC 2.5.1.19
   Phosphoenolpyruvate + Shikimate 5-phosphate <=> 5-O-(1-Carboxyvinyl)-3-phosphoshikimate + Phosphate  (cytosol)
   Genes: WP_067675980.1

7. Chorismate synthase (CHORS), EC 4.2.3.5
   5-O-(1-Carboxyvinyl)-3-phosphoshikimate => Chorismate + Phosphate  (cytosol)
   Genes: WP_067666673.1

8. Anthranilate synthase (ANS), EC 4.1.3.27
   Chorismate + L-Glutamine => Anthranilate + L-Glutamate + H+ + Pyruvate  (cytosol)
   Genes: WP_067663086.1 or WP_067669049.1

9. Anthranilate phosphoribosyltransferase (ANPRT), EC 2.4.2.18
   Anthranilate + 5-Phospho-alpha-D-ribose 1-diphosphate => Diphosphate + N-(5-Phospho-D-ribosyl)anthranilate  (cytosol)
   Genes: WP_067675201.1

10. Phosphoribosylanthranilate isomerase (irreversible) (PRAIi), EC 5.3.1.24
   N-(5-Phospho-D-ribosyl)anthranilate => 1-(2-Carboxyphenylamino)-1-deoxy-D-ribulose 5-phosphate  (cytosol)
   Genes: WP_067664751.1 or WP_067674246.1 or WP_084530991.1

11. Indole-3-glycerol-phosphate synthase (IGPS), EC 4.1.1.48
   1-(2-Carboxyphenylamino)-1-deoxy-D-ribulose 5-phosphate + H+ => C'-(3-Indolyl)-glycerol 3-phosphate + CO2 + H2O  (cytosol)
   Genes: WP_067668866.1

12. Tryptophan synthase (indoleglycerol phosphate) (TRPS1), EC 4.2.1.20
   C'-(3-Indolyl)-glycerol 3-phosphate + L-Serine => Glyceraldehyde 3-phosphate + H2O + L-Tryptophan  (cytosol)
   Genes: WP_067668868.1 and WP_067669054.1

13. Tryptophan synthase (indoleglycerol phosphate) (TRPS3), EC 4.2.1.20
   C'-(3-Indolyl)-glycerol 3-phosphate => Glyceraldehyde 3-phosphate + Indole  (cytosol)
   Genes: WP_067668868.1 and WP_067669054.1

14. Tryptophan synthase (indole) (TRPS2), EC 4.2.1.20
   Indole + L-Serine => H2O + L-Tryptophan  (cytosol)
   Genes: WP_067673738.1 or (WP_067668868.1 and WP_067669054.1)

15. Phenylalanine transaminase (PHETA1), EC 2.6.1.9
   2-Oxoglutarate + L-Phenylalanine <=> L-Glutamate + Phenylpyruvate  (cytosol)
   Genes: WP_067669717.1 or WP_067672182.1 or WP_067673993.1

16. Tyrosine transaminase (TYRTA), EC 2.6.1.1, 2.6.1.5, 2.6.1.57
   2-Oxoglutarate + L-Tyrosine <=> 3-(4-Hydroxyphenyl)pyruvate + L-Glutamate  (cytosol)
   Genes: WP_067669717.1 or WP_067673993.1

17. Chorismate mutase (CHORM), EC 5.4.99.5
   Chorismate => Prephenate  (cytosol)
   Genes: WP_084530417.1

18. Prephenate dehydrogenase (PPND), EC 1.3.1.12
   NAD+ + Prephenate => 3-(4-Hydroxyphenyl)pyruvate + CO2 + NADH  (cytosol)
   Genes: WP_084530446.1

19. Prephenate dehydratase (PPNDH), EC 4.2.1.91
   H+ + Prephenate => CO2 + H2O + Phenylpyruvate  (cytosol)
   Genes: WP_067663678.1